One subsystem of Path2Models BMID000000141329, a genome-scale metabolic model of Nectria haematococca (strain 77-13-4 / ATCC MYA-4622 / FGSC 9596 / MPVI): 3 reactions and 5 genes.
The model assigns no subsystems; reactions are grouped by the KEGG pathway of their KEGG reaction, so a group may be only a fragment of its pathway. Arrows are two-way because the pipeline did not curate directions.

- 3-methyl-2-oxobutanoate + L-glutamate ⇌ L-valine zwitterion + 2-oxoglutarate in the intracellular. L-Valine:2-oxoglutarate aminotransferase (EC 2.6.1.42, 2.6.1.6), encoded by NECHADRAFT_34242 or NECHADRAFT_44993 or NECHADRAFT_66745 or NECHADRAFT_71462 or NECHADRAFT_97945. KEGG R01214.
- 2-oxoglutarate + L-isoleucine zwitterion ⇌ (S)-3-methyl-2-oxovalerate + L-glutamate in the intracellular. L-Isoleucine:2-oxoglutarate aminotransferase (EC 2.6.1.42, 2.6.1.67), encoded by NECHADRAFT_34242 or NECHADRAFT_44993 or NECHADRAFT_66745 or NECHADRAFT_71462 or NECHADRAFT_97945. KEGG R02199.
- 4-methyl-2-oxopentanoate + L-glutamate ⇌ L-leucine zwitterion + 2-oxoglutarate in the intracellular. L-Leucine:2-oxoglutarate aminotransferase (EC 2.6.1.42, 2.6.1.6, 2.6.1.67), encoded by NECHADRAFT_34242 or NECHADRAFT_44993 or NECHADRAFT_66745 or NECHADRAFT_71462 or NECHADRAFT_97945. KEGG R01090.

Subsystem: Glucosinolate biosynthesis